# RNA processing > RNA 3'-end processing > mRNA polyadenylation > Cleavage and Polyadenylation Specificity Factor (CPSF) complex > nuclease component CPSF73-I

Organism: Petunia axillaris
Source: MapMan bin assignment (PLAZA 5.0)

Genes assigned to this bin (1):
- Peaxi162Scf00003g03948

Identifier: 16.3.1.2.3
Parent bin: RNA processing > RNA 3'-end processing > mRNA polyadenylation > Cleavage and Polyadenylation Specificity Factor (CPSF) complex
